MapMan bin: RNA biosynthesis > RNA polymerase II-dependent transcription > pre-initiation complex > TFIIh basal transcription factor complex > XPD-type subunit
Species: Cyanidioschyzon merolae
Database: MapMan bin assignment (Mercator4 X4, Ensembl Plants 39)
Identifier: 15.3.2.6.1
Parent bin: RNA biosynthesis > RNA polymerase II-dependent transcription > pre-initiation complex > TFIIh basal transcription factor complex

Genes assigned to this bin (2):
- CYME_CMI151C (nucleotide excision repair protein XP-D)
- CYME_CMP065C (DNA excision repair protein ERCC2/XPD)
